Organism: Rhodopirellula baltica SH 1. Proteins placed by automatic annotation (unreviewed entries).

Sub-pathway: (S)-tetrahydrodipicolinate from L-aspartate
Step 1 of 4: aspartate kinase (EC 2.7.2.4). Genes: ask (RB8926, Q7UMB6)
  L-aspartate + ATP = 4-phospho-L-aspartate + ADP [RHEA:23776]
Step 2 of 4: aspartate-semialdehyde dehydrogenase (EC 1.2.1.11). Genes: asd (RB9795, Q7UL17)
  L-aspartate 4-semialdehyde + phosphate + NADP(+) = 4-phospho-L-aspartate + NADPH + H(+) [RHEA:24284]
Step 3 of 4: 4-hydroxy-tetrahydrodipicolinate synthase (EC 4.3.3.7). Genes: dapA (RB2746, Q7UVB1)
  L-aspartate 4-semialdehyde + pyruvate = (2S,4S)-4-hydroxy-2,3,4,5-tetrahydrodipicolinate + H2O + H(+) [RHEA:34171]

Pathway: L-lysine biosynthesis via DAP pathway (amino-acid biosynthesis) in Rhodopirellula baltica SH 1.
